Urate degradation in Bradyrhizobium centrolobii

Class: Purine metabolism. Proteins placed by automatic annotation (unreviewed entries).

Sub-pathway: (S)-allantoin from urate
Step 3 of 3: 2-oxo-4-hydroxy-4-carboxy-5-ureidoimidazoline decarboxylase (EC 4.1.1.97); hydroxyisourate hydrolase (EC 3.5.2.17). Genes: AYJ54_45680 (A0A176Z1G3)
  5-hydroxy-2-oxo-4-ureido-2,5-dihydro-1H-imidazole-5-carboxylate + H(+) = (S)-allantoin + CO2 [RHEA:26301]
  5-hydroxyisourate + H2O = 5-hydroxy-2-oxo-4-ureido-2,5-dihydro-1H-imidazole-5-carboxylate + H(+) [RHEA:23736]
